Organism: Setaria italica
Source: MapMan bin assignment (PLAZA 5.0)

Homogentisate solanesyltransferase (1):
Seita.2G365900

MSBQ-methyltransferase (1):
Seita.3G392700

MapMan bin: Coenzyme metabolism > prenylquinone biosynthesis > plastoquinone biosynthesis
Identifier: 7.8.4
Parent bin: Coenzyme metabolism > prenylquinone biosynthesis
Child terms with annotated genes: Coenzyme metabolism > prenylquinone biosynthesis > plastoquinone biosynthesis > homogentisate solanesyltransferase (HST) (1); Coenzyme metabolism > prenylquinone biosynthesis > plastoquinone biosynthesis > MSBQ-methyltransferase (APG1) (1)
